Glycolate biosynthesis in Catenovulum agarivorans DS-2

Class: Organic acid metabolism. Proteins placed by automatic annotation (unreviewed entries).

Sub-pathway: glycolate from 2-phosphoglycolate
Step 1 of 1: phosphoglycolate phosphatase (EC 3.1.3.18). Genes: DS2_02570 (W7QVD0)
  2-phosphoglycolate + H2O = glycolate + phosphate [RHEA:14369]
